Fatty acid biosynthesis - Microcella humidisoli
KEGG pathway mhum00061
Organism: Microcella humidisoli (Prokaryotes > Bacteria > Actinomycetota > Microcella)
The steps and any description are KEGG's general ones. This genome's genes are matched to them by orthology.
Class: Metabolism > Lipid metabolism

Fatty acid biosynthesis, initiation (module M00082, partly present)
1. Acetyl-CoA <=> Malonyl-CoA. ATP + Acetyl-CoA + HCO3- <=> ADP + Orthophosphate + Malonyl-CoA (R00742, EC 6.4.1.2). Catalysed by acetyl-CoA/propionyl-CoA/long-chain acyl-CoA carboxylase, biotin carboxylase, biotin carboxyl carrier protein: NNL39_02755.
2. Malonyl-CoA => Malonyl-[acyl-carrier protein]. Malonyl-CoA + Acyl-carrier protein <=> CoA + Malonyl-[acyl-carrier protein] (R01626, EC 2.3.1.39). Catalysed by [acyl-carrier-protein] S-malonyltransferase: NNL39_12525.
3. From the substrate of step 1: Acetyl-CoA => Acetyl-[acyl-carrier protein]. Reaction R01624. No gene is listed for this step.
4. Acetyl-[acyl-carrier protein] + Malonyl-[acyl-carrier protein] => Acetoacetyl-[acp]. Acetyl-[acyl-carrier protein] + Malonyl-[acyl-carrier protein] <=> Acetoacetyl-[acp] + CO2 + Acyl-carrier protein (R04355, EC 2.3.1.179). Catalysed by 3-oxoacyl-[acyl-carrier-protein] synthase II: NNL39_12540.
  Alternative to steps 3-4: Acetyl-CoA + Malonyl-[acyl-carrier protein] => Acetoacetyl-[acp]. Acetyl-CoA + Malonyl-[acyl-carrier protein] <=> Acetoacetyl-[acp] + CoA + CO2 (R10707, EC 2.3.1.180). Catalysed by 3-oxoacyl-[acyl-carrier-protein] synthase III: NNL39_12530.

Further reactions
  Acetoacetyl-[acp] <=> (3R)-3-Hydroxybutanoyl-[acyl-carrier protein]. (3R)-3-Hydroxybutanoyl-[acyl-carrier protein] + NADP+ <=> Acetoacetyl-[acp] + NADPH + H+ (R04533, EC 1.1.1.100). Catalysed by 3-oxoacyl-[acyl-carrier protein] reductase: NNL39_00020, NNL39_04475, NNL39_05385, fabG (NNL39_11635), NNL39_12925.
  Butyryl-[acp] + Malonyl-[acyl-carrier protein] => 3-Oxohexanoyl-[acp]. Butyryl-[acp] + Malonyl-[acyl-carrier protein] <=> 3-Oxohexanoyl-[acp] + CO2 + Acyl-carrier protein (R04952, EC 2.3.1.179). Catalysed by 3-oxoacyl-[acyl-carrier-protein] synthase II: NNL39_12540.
  3-Oxohexanoyl-[acp] <=> (3R)-3-Hydroxyhexanoyl-[acyl-carrier protein]. (3R)-3-Hydroxyhexanoyl-[acyl-carrier protein] + NADP+ <=> 3-Oxohexanoyl-[acp] + NADPH + H+ (R04953, EC 1.1.1.100). Catalysed by 3-oxoacyl-[acyl-carrier protein] reductase: NNL39_00020, NNL39_04475, NNL39_05385, fabG, NNL39_12925.
  Hexanoyl-[acp] + Malonyl-[acyl-carrier protein] => 3-Oxooctanoyl-[acp]. Hexanoyl-[acp] + Malonyl-[acyl-carrier protein] <=> 3-Oxooctanoyl-[acp] + CO2 + Acyl-carrier protein (R04957, EC 2.3.1.179). Catalysed by 3-oxoacyl-[acyl-carrier-protein] synthase II: NNL39_12540.
  3-Oxooctanoyl-[acp] <=> (3R)-3-Hydroxyoctanoyl-[acyl-carrier protein]. (3R)-3-Hydroxyoctanoyl-[acyl-carrier protein] + NADP+ <=> 3-Oxooctanoyl-[acp] + NADPH + H+ (R04536, EC 1.1.1.100). Catalysed by 3-oxoacyl-[acyl-carrier protein] reductase: NNL39_00020, NNL39_04475, NNL39_05385, fabG, NNL39_12925.
  Octanoyl-[acp] + Malonyl-[acyl-carrier protein] => 3-Oxodecanoyl-[acp]. Octanoyl-[acp] + Malonyl-[acyl-carrier protein] <=> 3-Oxodecanoyl-[acp] + CO2 + Acyl-carrier protein (R04960, EC 2.3.1.179). Catalysed by 3-oxoacyl-[acyl-carrier-protein] synthase II: NNL39_12540.
  3-Oxodecanoyl-[acp] <=> (3R)-3-Hydroxydecanoyl-[acyl-carrier protein]. (3R)-3-Hydroxydecanoyl-[acyl-carrier protein] + NADP+ <=> 3-Oxodecanoyl-[acp] + NADPH (R04534, EC 1.1.1.100). Catalysed by 3-oxoacyl-[acyl-carrier protein] reductase: NNL39_00020, NNL39_04475, NNL39_05385, fabG, NNL39_12925.
  Decanoyl-[acp] + Malonyl-[acyl-carrier protein] => 3-Oxododecanoyl-[acp]. Decanoyl-[acp] + Malonyl-[acyl-carrier protein] <=> 3-Oxododecanoyl-[acp] + CO2 + Acyl-carrier protein (R04963, EC 2.3.1.179). Catalysed by 3-oxoacyl-[acyl-carrier-protein] synthase II: NNL39_12540.
  3-Oxododecanoyl-[acp] <=> (3R)-3-Hydroxydodecanoyl-[acyl-carrier protein]. (3R)-3-Hydroxydodecanoyl-[acyl-carrier protein] + NADP+ <=> 3-Oxododecanoyl-[acp] + NADPH + H+ (R04964, EC 1.1.1.100). Catalysed by 3-oxoacyl-[acyl-carrier protein] reductase: NNL39_00020, NNL39_04475, NNL39_05385, fabG, NNL39_12925.
  Dodecanoyl-[acyl-carrier protein] + Malonyl-[acyl-carrier protein] => 3-Oxotetradecanoyl-[acp]. Dodecanoyl-[acyl-carrier protein] + Malonyl-[acyl-carrier protein] <=> 3-Oxotetradecanoyl-[acp] + CO2 + Acyl-carrier protein (R04726, EC 2.3.1.179). Catalysed by 3-oxoacyl-[acyl-carrier-protein] synthase II: NNL39_12540.
  3-Oxotetradecanoyl-[acp] <=> (3R)-3-Hydroxytetradecanoyl-[acyl-carrier protein]. (3R)-3-Hydroxytetradecanoyl-[acyl-carrier protein] + NADP+ <=> 3-Oxotetradecanoyl-[acp] + NADPH + H+ (R04566, EC 1.1.1.100). Catalysed by 3-oxoacyl-[acyl-carrier protein] reductase: NNL39_00020, NNL39_04475, NNL39_05385, fabG, NNL39_12925.
  Tetradecanoyl-[acp] + Malonyl-[acyl-carrier protein] => 3-Oxohexadecanoyl-[acp]. Tetradecanoyl-[acp] + Malonyl-[acyl-carrier protein] <=> 3-Oxohexadecanoyl-[acp] + CO2 + Acyl-carrier protein (R04968, EC 2.3.1.179). Catalysed by 3-oxoacyl-[acyl-carrier-protein] synthase II: NNL39_12540.
  3-Oxohexadecanoyl-[acp] <=> (3R)-3-Hydroxypalmitoyl-[acyl-carrier protein]. (3R)-3-Hydroxypalmitoyl-[acyl-carrier protein] + NADP+ <=> 3-Oxohexadecanoyl-[acp] + NADPH + H+ (R04543, EC 1.1.1.100). Catalysed by 3-oxoacyl-[acyl-carrier protein] reductase: NNL39_00020, NNL39_04475, NNL39_05385, fabG, NNL39_12925.
  Hexadecanoic acid => Palmitoyl-CoA. ATP + Hexadecanoic acid + CoA <=> AMP + Palmitoyl-CoA + Diphosphate (R01280, EC 6.2.1.3). Catalysed by long-chain-fatty-acid---CoA ligase: NNL39_01930, NNL39_11050.
  Acyl-[acyl-carrier protein] + Malonyl-[acyl-carrier protein] => 3-Oxoacyl-[acyl-carrier protein]. Acyl-[acyl-carrier protein] + Malonyl-[acyl-carrier protein] <=> 3-Oxoacyl-[acyl-carrier protein] + CO2 + Acyl-carrier protein (R02768, EC 2.3.1.179). Catalysed by 3-oxoacyl-[acyl-carrier-protein] synthase II: NNL39_12540.
  3-Oxoacyl-[acyl-carrier protein] <=> (3R)-3-Hydroxyacyl-[acyl-carrier protein]. (3R)-3-Hydroxyacyl-[acyl-carrier protein] + NADP+ <=> 3-Oxoacyl-[acyl-carrier protein] + NADPH + H+ (R02767, EC 1.1.1.100). Catalysed by 3-oxoacyl-[acyl-carrier protein] reductase: NNL39_00020, NNL39_04475, NNL39_05385, fabG, NNL39_12925.
  Hexadecanoyl-[acp] + Malonyl-[acyl-carrier protein] => 3-Oxostearoyl-[acp]. Hexadecanoyl-[acp] + Malonyl-[acyl-carrier protein] <=> 3-Oxostearoyl-[acp] + Acyl-carrier protein + CO2 (R07762, EC 2.3.1.179). Catalysed by 3-oxoacyl-[acyl-carrier-protein] synthase II: NNL39_12540.
  3-Oxostearoyl-[acp] <=> (3R)-3-Hydroxyoctadecanoyl-[acyl-carrier protein]. 3-Oxostearoyl-[acp] + NADPH + H+ <=> (3R)-3-Hydroxyoctadecanoyl-[acyl-carrier protein] + NADP+ (R07763, EC 1.1.1.100). Catalysed by 3-oxoacyl-[acyl-carrier protein] reductase: NNL39_00020, NNL39_04475, NNL39_05385, fabG, NNL39_12925.
  Long-chain fatty acid => Long-chain acyl-CoA. ATP + Long-chain fatty acid + CoA <=> AMP + Diphosphate + Long-chain acyl-CoA (R00390, EC 6.2.1.3). Catalysed by long-chain-fatty-acid---CoA ligase: NNL39_01930, NNL39_11050.

Other genes on the map
  NNL39_12535: acyl carrier protein [K02078]

Modules complete in this genome
  beta-Oxidation, acyl-CoA synthesis (M00086)
